L-valine biosynthesis in Bifidobacterium mongoliense DSM 21395

Class: Amino-acid biosynthesis. Proteins placed by automatic annotation (unreviewed entries).

Sub-pathway: L-valine from pyruvate
Step 1 of 4: acetolactate synthase (EC 2.2.1.6). Genes: BMON_1573 (A0A087C4V8), BMON_1574 (A0A087C4V9)
  2 pyruvate + H(+) = (2S)-2-acetolactate + CO2 [RHEA:25249]
Step 2 of 4: ketol-acid reductoisomerase (NADP(+)) (EC 1.1.1.86); ketol-acid reductoisomerase [NAD(P)(+)] (EC 1.1.1.383). Genes: ilvC (BMON_1715, A0A087BSU4)
  (2R)-2,3-dihydroxy-3-methylbutanoate + NADP(+) = (2S)-2-acetolactate + NADPH + H(+) [RHEA:22068]
  (2R,3R)-2,3-dihydroxy-3-methylpentanoate + NADP(+) = (S)-2-ethyl-2-hydroxy-3-oxobutanoate + NADPH + H(+) [RHEA:13493]
Step 3 of 4: dihydroxy-acid dehydratase (EC 4.2.1.9). Genes: ilvD (BMON_0107, A0A087CAD8)
  (2R,3R)-2,3-dihydroxy-3-methylpentanoate = (S)-3-methyl-2-oxopentanoate + H2O [RHEA:27694]
  (2R)-2,3-dihydroxy-3-methylbutanoate = 3-methyl-2-oxobutanoate + H2O [RHEA:24809]
Step 4 of 4: branched-chain-amino-acid transaminase (EC 2.6.1.42). Genes: BMON_1819 (A0A087BQP6)
  L-isoleucine + 2-oxoglutarate = (S)-3-methyl-2-oxopentanoate + L-glutamate [RHEA:24801]
  L-valine + 2-oxoglutarate = 3-methyl-2-oxobutanoate + L-glutamate [RHEA:24813]
  L-leucine + 2-oxoglutarate = 4-methyl-2-oxopentanoate + L-glutamate [RHEA:18321]
